# Cysteine and methionine metabolism - Luteolibacter ambystomatis
KEGG pathway lamb00270
Organism: Luteolibacter ambystomatis (Prokaryotes > Bacteria > Verrucomicrobiota > Luteolibacter)
Derived from the reference map by orthology, which does not show that the pathway is active here.
Class: Metabolism > Amino acid metabolism

Cysteine and methionine are sulfur-containing amino acids. Cysteine is synthesized from serine through different pathways in different organism groups. In bacteria and plants, cysteine is converted from serine (via acetylserine) by transfer of hydrogen sulfide. In animals, methionine-derived homocysteine is used as sulfur source and its condensation product with serine (cystathionine) is converted to cysteine. Cysteine is metabolized to pyruvate in multiple routes. Methionine is an essential amino acid, which animals cannot synthesize. In bacteria and plants, methionine is synthesized from aspartate. S-Adenosylmethionine (SAM), synthesized from methionine and ATP, is a methyl group donor in many important transfer reactions including DNA methylation for regulation of gene expression. SAM may also be used to regenerate methionine in the methionine salvage pathway.

## Methionine biosynthesis, aspartate => homoserine => methionine (module M00017, complete in this genome)
(1) L-Aspartate => 4-Phospho-L-aspartate. ATP + L-Aspartate <=> ADP + 4-Phospho-L-aspartate (R00480, EC 2.7.2.4). Catalysed by aspartate kinase: KBB96_16925.
(2) 4-Phospho-L-aspartate => L-Aspartate 4-semialdehyde. L-Aspartate 4-semialdehyde + Orthophosphate + NADP+ <=> 4-Phospho-L-aspartate + NADPH + H+ (R02291, EC 1.2.1.11). Catalysed by aspartate-semialdehyde dehydrogenase: KBB96_18260.
(3) L-Aspartate 4-semialdehyde <=> L-Homoserine. L-Homoserine + NAD+ <=> L-Aspartate 4-semialdehyde + NADH + H+ (R01773, EC 1.1.1.3). Catalysed by homoserine dehydrogenase: KBB96_15600. Alternatively: L-Homoserine + NADP+ <=> L-Aspartate 4-semialdehyde + NADPH + H+ (R01775, EC 1.1.1.3). Catalysed by homoserine dehydrogenase: KBB96_15600.
(4) L-Homoserine <=> O-Succinyl-L-homoserine. Succinyl-CoA + L-Homoserine <=> CoA + O-Succinyl-L-homoserine (R01777, EC 2.3.1.46). Catalysed by homoserine O-acetyltransferase/O-succinyltransferase: KBB96_18870.
(5) O-Succinyl-L-homoserine => L-Cystathionine. O-Succinyl-L-homoserine + L-Cysteine <=> L-Cystathionine + Succinate (R03260, EC 2.5.1.48). Catalysed by cystathionine gamma-synthase: KBB96_04805.
(6) From the product of step 3: L-Homoserine => O-Phospho-L-homoserine. ATP + L-Homoserine <=> ADP + O-Phospho-L-homoserine (R01771, EC 2.7.1.39). Catalysed by homoserine kinase: KBB96_18230.
(7) O-Phospho-L-homoserine => L-Cystathionine. Reaction R13363. No gene is listed for this step.
(8) L-Cystathionine => L-Homocysteine. L-Cystathionine + H2O <=> L-Homocysteine + Ammonia + Pyruvate (R01286, EC 4.4.1.13). Catalysed by cysteine-S-conjugate beta-lyase: KBB96_05425.
(9) L-Homocysteine => L-Methionine. 5-Methyltetrahydrofolate + L-Homocysteine <=> Tetrahydrofolate + L-Methionine (R00946, EC 2.1.1.13). Catalysed by 5-methyltetrahydrofolate--homocysteine methyltransferase: metH (KBB96_12690). Alternatively: 5-Methyltetrahydropteroyltri-L-glutamate + L-Homocysteine <=> Tetrahydropteroyltri-L-glutamate + L-Methionine (R04405, EC 2.1.1.14). Catalysed by 5-methyltetrahydropteroyltriglutamate--homocysteine methyltransferase: metE (KBB96_04275).

## Cysteine biosynthesis, serine => cysteine (module M00021, complete in this genome)
(1) L-Serine <=> O-Acetyl-L-serine. L-Serine + Acetyl-CoA <=> O-Acetyl-L-serine + CoA (R00586, EC 2.3.1.30). Catalysed by serine O-acetyltransferase: KBB96_05445, cysE (KBB96_12305), KBB96_16730.
(2) O-Acetyl-L-serine + Hydrogen sulfide => L-Cysteine. O-Acetyl-L-serine + Hydrogen sulfide <=> L-Cysteine + Acetate (R00897, EC 2.5.1.47). Catalysed by cysteine synthase: KBB96_05450, cysK (KBB96_05820), KBB96_11520.

## Methionine degradation (module M00035, partly present)
(1) L-Methionine => S-Adenosyl-L-methionine. Orthophosphate + Diphosphate + S-Adenosyl-L-methionine <=> ATP + L-Methionine + H2O (R00177, EC 2.5.1.6). Catalysed by S-adenosylmethionine synthetase: metK (KBB96_01670).
(2) S-Adenosyl-L-methionine => S-Adenosyl-L-homocysteine. S-Adenosyl-L-methionine + DNA cytosine <=> S-Adenosyl-L-homocysteine + 5-Methylcytosine in DNA (R04858, EC 2.1.1.37). Catalysed by DNA (cytosine-5)-methyltransferase 1: dcm (KBB96_17095), dcm (KBB96_17475).
(3) S-Adenosyl-L-homocysteine => L-Homocysteine. S-Adenosyl-L-homocysteine + H2O <=> Adenosine + L-Homocysteine (R00192, EC 3.13.2.1). Catalysed by adenosylhomocysteinase: KBB96_01675.
(4) L-Serine + L-Homocysteine => L-Cystathionine. Reaction R01290. No gene is listed for this step.

## Further reactions
S-Adenosyl-L-methionine => S-Adenosylmethioninamine. S-Adenosyl-L-methionine + H+ <=> S-Adenosylmethioninamine + CO2 (R00178, EC 4.1.1.50). Catalysed by S-adenosylmethionine decarboxylase: speD (KBB96_14670).
S-Adenosylmethioninamine => 5'-Methylthioadenosine. S-Adenosylmethioninamine + Putrescine <=> 5'-Methylthioadenosine + Spermidine (R01920, EC 2.5.1.16). Catalysed by spermidine synthase: KBB96_14660.
5'-Methylthioadenosine => S-Methyl-5-thio-D-ribose 1-phosphate. 5'-Methylthioadenosine + Orthophosphate <=> Adenine + S-Methyl-5-thio-D-ribose 1-phosphate (R01402, EC 2.4.2.28). Catalysed by 5'-methylthioadenosine phosphorylase: mtnP (KBB96_06705); purine-nucleoside/S-methyl-5'-thioadenosine phosphorylase / adenosine deaminase: KBB96_08305.
L-Homoserine => O-Acetyl-L-homoserine. Acetyl-CoA + L-Homoserine <=> CoA + O-Acetyl-L-homoserine (R01776, EC 2.3.1.31). Catalysed by homoserine O-acetyltransferase/O-succinyltransferase: KBB96_18870.
O-Acetyl-L-homoserine => L-Homocysteine. O-Acetyl-L-homoserine + Thiosulfate + Thioredoxin + H+ <=> L-Homocysteine + Sulfite + Thioredoxin disulfide + Acetate (R02026). Catalysed by cystathionine gamma-synthase: KBB96_04805.
O-Acetyl-L-homoserine => L-Cystathionine. O-Acetyl-L-homoserine + L-Cysteine <=> L-Cystathionine + Acetate (R03217, EC 2.5.1.48). Catalysed by cystathionine gamma-synthase: KBB96_04805.
O-Succinyl-L-homoserine => 2-Oxobutanoate. O-Succinyl-L-homoserine + H2O <=> 2-Oxobutanoate + Succinate + Ammonia (R00999, EC 2.5.1.48). Catalysed by cystathionine gamma-synthase: KBB96_04805.
2-Oxobutanoate <=> (S)-2-Aminobutanoate. (S)-2-Aminobutanoate + 2-Oxoglutarate <=> 2-Oxobutanoate + L-Glutamate (R10991, EC 2.6.1.42). Catalysed by branched-chain amino acid aminotransferase: KBB96_07320, ilvE (KBB96_11575).
O-Succinyl-L-homoserine => L-Homocysteine. O-Succinyl-L-homoserine + Hydrogen sulfide <=> L-Homocysteine + Succinate (R01288, EC 2.5.1.48). Catalysed by cystathionine gamma-synthase: KBB96_04805.
L-Cysteine <=> Pyruvate. L-Cysteine + H2O <=> Hydrogen sulfide + Pyruvate + Ammonia (R00782, EC 4.4.1.13). Catalysed by cysteine-S-conjugate beta-lyase: KBB96_05425.
3-Sulfino-L-alanine => 3-Sulfinylpyruvate. 3-Sulfino-L-alanine + 2-Oxoglutarate <=> 3-Sulfinylpyruvate + L-Glutamate (R02619, EC 2.6.1.1). Catalysed by aspartate aminotransferase: KBB96_13115.
Mercaptopyruvate => 3-Mercaptolactate. 3-Mercaptolactate + NAD+ <=> Mercaptopyruvate + NADH + H+ (R03104, EC 1.1.1.27). Catalysed by L-lactate dehydrogenase: KBB96_18720.
L-Cysteine <=> Mercaptopyruvate. L-Cysteine + 2-Oxoglutarate <=> Mercaptopyruvate + Glutamate (R00896, EC 2.6.1.1). Catalysed by aspartate aminotransferase: KBB96_13115.
L-Cysteate <=> 3-Sulfopyruvate. L-Cysteate + 2-Oxoglutarate <=> 3-Sulfopyruvate + L-Glutamate (R02433, EC 2.6.1.1). Catalysed by aspartate aminotransferase: KBB96_13115.
L-Cystine => Thiocysteine. L-Cystine + H2O <=> Pyruvate + Ammonia + Thiocysteine (R02408, EC 4.4.1.13). Catalysed by cysteine-S-conjugate beta-lyase: KBB96_05425.
L-Serine => Dehydroalanine. L-Serine <=> Dehydroalanine + H2O (R00590, EC 4.3.1.17). Catalysed by L-serine dehydratase: KBB96_18185.
3-Phosphonooxypyruvate <=> 3-Phospho-D-glycerate. 3-Phospho-D-glycerate + NAD+ <=> 3-Phosphonooxypyruvate + NADH + H+ (R01513, EC 1.1.1.95). Catalysed by D-3-phosphoglycerate dehydrogenase / 2-oxoglutarate reductase: KBB96_00085, KBB96_02785.
O-Phospho-L-serine => L-Cysteine. O-Phospho-L-serine + Hydrogen sulfide <=> L-Cysteine + Orthophosphate (R07274, EC 2.5.1.47). Catalysed by cysteine synthase: KBB96_05450, cysK, KBB96_11520.
L-Methionine S-oxide => L-Methionine. L-Methionine + Thioredoxin disulfide + H2O <=> L-Methionine S-oxide + Thioredoxin (R02025, EC 1.8.4.14). Catalysed by L-methionine (R)-S-oxide reductase: KBB96_00895, KBB96_07300.
(2R)-3-Sulfolactate <=> 3-Sulfopyruvate. (2R)-3-Sulfolactate + NAD+ <=> 3-Sulfopyruvate + NADH + H+ (R07136, EC 1.1.1.37). Catalysed by malate dehydrogenase: KBB96_01285.

## Modules complete in this genome
Cysteine biosynthesis, serine => cysteine (M00021)
Methionine biosynthesis, aspartate => homoserine => methionine (M00017)
